Organism: Qipengyuania vulgaris. Proteins placed by automatic annotation (unreviewed entries).

Sub-pathway: phenylpyruvate from prephenate
Step 1 of 1: prephenate dehydratase (EC 4.2.1.51). Genes: GRI69_13670 (A0A844XW10)
  prephenate + H(+) = 3-phenylpyruvate + CO2 + H2O [RHEA:21648]

Pathway: L-phenylalanine biosynthesis (amino-acid biosynthesis) in Qipengyuania vulgaris.
